MapMan bin: Protein homeostasis > autophagy > nucleation complexes > complex-I component ATG14
Species: Schrenkiella parvula
Database: MapMan bin assignment (PLAZA 5.0)
Identifier: 19.3.2.5
Parent bin: Protein homeostasis > autophagy > nucleation complexes

Genes assigned to this bin (2):
- Sp5g33060
- Sp6g09330
